One subsystem of Path2Models BMID000000141282, a genome-scale metabolic model of Neosartorya fischeri (strain ATCC 1020 / DSM 3700 / FGSC A1164 / NRRL 181): 1 reaction and 1 gene.
The model assigns no subsystems; reactions are grouped by the KEGG pathway of their KEGG reaction, so a group may be only a fragment of its pathway. Arrows are two-way because the pipeline did not curate directions.

1. farnesyl-diphosphate:farnesyl-diphosphate farnesyltransferase, EC 2.5.1.-, 2.5.1.103, 2.5.1.21, 2.5.1.96
   2 Farnesyl diphosphate <=> diphosphate(3-) + presqualene diphosphate  (intracellular)
   Genes: erg9

Subsystem: Carotenoid biosynthesis